MapMan bin: Protein biosynthesis > organelle machinery > plastidial ribosome > large ribosomal subunit proteome > component psRPL19
Species: Medicago truncatula
Database: MapMan bin assignment (PLAZA 5.0)
Identifier: 17.7.2.1.17
Parent bin: Protein biosynthesis > organelle machinery > plastidial ribosome > large ribosomal subunit proteome

Genes assigned to this bin (1):
- Medtr5g013300
